Pentose phosphate pathway in Sulfobacillus thermosulfidooxidans DSM 9293

Class: Carbohydrate degradation. Proteins placed by automatic annotation (unreviewed entries).

Sub-pathway: D-ribose 5-phosphate from D-ribulose 5-phosphate (non-oxidative stage)
Step 1 of 1: ribose-5-phosphate isomerase (EC 5.3.1.6). Genes: rpiA (SAMN00768000_1990, A0A1W1WFJ5)
  aldehydo-D-ribose 5-phosphate = D-ribulose 5-phosphate [RHEA:14657]

Sub-pathway: D-glyceraldehyde 3-phosphate and beta-D-fructose 6-phosphate from D-ribose 5-phosphate and D-xylulose 5-phosphate (non-oxidative stage)
Step 2 of 3: transaldolase (EC 2.2.1.2). Genes: tal (SAMN00768000_0126, A0A1W1W6F3)
  D-sedoheptulose 7-phosphate + D-glyceraldehyde 3-phosphate = D-erythrose 4-phosphate + beta-D-fructose 6-phosphate [RHEA:17053]

Sub-pathway: D-ribulose 5-phosphate from D-glucose 6-phosphate (oxidative stage)
Step 1 of 3: glucose-6-phosphate dehydrogenase (NADP(+)) (EC 1.1.1.49); glucose-6-phosphate dehydrogenase [NAD(P)(+)] (EC 1.1.1.363). Genes: zwf (SAMN00768000_0128, A0A1W1W7Z2), zwf (SAMN00768000_1978, A0A1W1WFH3)
  D-glucose 6-phosphate + NADP(+) = 6-phospho-D-glucono-1,5-lactone + NADPH + H(+) [RHEA:15841]
Step 2 of 3: 6-phosphogluconolactonase (EC 3.1.1.31). Genes: pgl (SAMN00768000_0130, A0A1W1W6G7)
  6-phospho-D-glucono-1,5-lactone + H2O = 6-phospho-D-gluconate + H(+) [RHEA:12556]
